Lipoprotein biosynthesis (N-acyl transfer) in Paraburkholderia xenovorans LB400

Class: Protein modification. Proteins placed by automatic annotation (unreviewed entries).

Member: apolipoprotein N-acyltransferase (EC 2.3.1.269). Genes: lnt (Bxe_A0625, Q13UD0)
  N-terminal S-1,2-diacyl-sn-glyceryl-L-cysteinyl-[lipoprotein] + a glycerophospholipid = N-acyl-S-1,2-diacyl-sn-glyceryl-L-cysteinyl-[lipoprotein] + a 2-acyl-sn-glycero-3-phospholipid + H(+) [RHEA:48228]
